Pyridoxine 5'-phosphate biosynthesis in Roseovarius tolerans

Class: Cofactor biosynthesis. Proteins placed by automatic annotation (unreviewed entries).

Sub-pathway: pyridoxine 5'-phosphate from D-erythrose 4-phosphate
Step 4 of 5: 4-hydroxythreonine-4-phosphate dehydrogenase (EC 1.1.1.262). Genes: pdxA (ROTO_29920, A0A0L6CS54)
  4-(phosphooxy)-L-threonine + NAD(+) = 3-amino-2-oxopropyl phosphate + CO2 + NADH [RHEA:32275]
Step 5 of 5: pyridoxine 5'-phosphate synthase (EC 2.6.99.2). Genes: pdxJ (ROTO_07330, A0A0L6CY95)
  3-amino-2-oxopropyl phosphate + 1-deoxy-D-xylulose 5-phosphate = pyridoxine 5'-phosphate + phosphate + 2 H2O + H(+) [RHEA:15265]
